One subsystem of KBase model GCF_000767275.2, a genome-scale metabolic model of Fervidobacterium islandicum: 3 reactions and 3 genes.
The model file names no subsystems; reactions are grouped by the subsystem or pathway that their identifiers have in BiGG, VMH, KEGG or MetaCyc, so a group may be only a fragment of its pathway.

reaction | equation | compartment | EC | gene rule | PMID
(S)-methylmalonyl-CoA carboxy-lyase (propanoyl-CoA-forming) | H+ + D-methylmalonyl-CoA => CO2 + Propionyl-CoA | cytosol | 4.1.1.41, 4.1.1.94, 7.2.4.3 | NA23_RS08095 | -
glycerone-phosphate phosphate-lyase (methylglyoxal-forming) | Glycerone-phosphate => Phosphate + 2-Oxopropanal | cytosol | 4.2.3.3 | NA23_RS00425 | -
ATP:propanoate phosphotransferase | ATP + Propionate <=> ADP + Propionyl phosphate | cytosol | 2.7.2.1, 2.7.2.15 | NA23_RS02770 | -

Genes: NA23_RS08095, NA23_RS00425, NA23_RS02770

Subsystem: Propanoate metabolism